Lysine biosynthesis in Kutzneria albida DSM 43870

Genome GCF_000525635.1 (Actinomycetota); 11 of 12 orthologous groups present.

- MetL1, Aspartate kinase (COG0527; EC 2.7.2.4): KALB_RS01370 (WP_025353930.1, 421 aa), KALB_RS02225 (WP_025354093.1, 420 aa), KALB_RS44000 (WP_025357141.1, 397 aa)
- Asd, Aspartate-semialdehyde dehydrogenase (COG0136; EC 1.2.1.11): KALB_RS01375 (WP_025353931.1, 356 aa)
- DapA, 4-hydroxy-tetrahydrodipicolinate synthase (COG0329; EC 4.3.3.7): KALB_RS01155 (WP_025353891.1, 297 aa), KALB_RS17485 (WP_025357011.1, 303 aa), KALB_RS29580 (WP_025359298.1, 314 aa), KALB_RS31535 (WP_236650065.1, 294 aa), KALB_RS33765 (WP_268872280.1, 319 aa), KALB_RS35245 (WP_025360381.1, 304 aa)
- DapB, 4-hydroxy-tetrahydrodipicolinate reductase (COG0289; EC 1.17.1.8): KALB_RS35305 (WP_025360393.1, 265 aa)
- DapD, Tetrahydrodipicolinate N-succinyltransferase (COG2171; EC 2.3.1.117): KALB_RS04655 (WP_025354563.1, 318 aa)
- AbgB, N-acetyldiaminopimelate deacetylase (COG1473; EC 3.5.1.47): KALB_RS01080 (WP_025353877.1, 412 aa), KALB_RS39250 (WP_025361157.1, 430 aa), KALB_RS39255 (WP_030111524.1, 401 aa)
- DapF, Diaminopimelate epimerase (COG0253; EC 5.1.1.7): KALB_RS32755 (WP_030109681.1, 281 aa)
- LysA, Diaminopimelate decarboxylase (COG0019; EC 4.1.1.20): KALB_RS06655 (WP_025354944.1, 251 aa), KALB_RS07315 (WP_025355071.1, 412 aa), KALB_RS14040 (WP_201771922.1, 378 aa), KALB_RS30600 (WP_201771841.1, 403 aa), KALB_RS37495 (WP_025360818.1, 476 aa), KALB_RS41775 (WP_025361636.1, 445 aa)
- ARO8, 2-aminoadipate aminotransferase (COG1167; EC 2.6.1.39): KALB_RS04100 (WP_025354454.1, 419 aa), KALB_RS04400 (WP_025354513.1, 466 aa), KALB_RS07050 (WP_025355020.1, 465 aa), KALB_RS08655 (WP_236650206.1, 445 aa), KALB_RS12195 (WP_025355996.1, 468 aa), KALB_RS15585 (WP_025356642.1, 473 aa), KALB_RS24705 (WP_025358389.1, 488 aa), KALB_RS24880 (WP_025358421.1, 472 aa), KALB_RS30120 (WP_081789984.1, 417 aa), KALB_RS32040 (WP_025359765.1, 458 aa), KALB_RS34200 (WP_052360510.1, 474 aa), KALB_RS36295 (WP_025360584.1, 462 aa), KALB_RS37765 (WP_025360870.1, 435 aa), KALB_RS41365 (WP_030110563.1, 485 aa), KALB_RS43470 (WP_025361964.1, 439 aa)
- LysX, LysW-2-aminoadipate ligase (COG0189; EC 6.3.2.43): KALB_RS04090 (WP_025354453.1, 388 aa), KALB_RS18135 (WP_158510763.1, 269 aa), KALB_RS28300 (WP_063750756.1, 276 aa), KALB_RS43995 (WP_201771933.1, 744 aa), KALB_RS44350 (WP_025359057.1, 710 aa), KALB_RS44835 (WP_025357136.1, 740 aa)
- Lys2b, 2-aminoadipate reductase (COG3320; EC 1.2.1.31): KALB_RS06525 (WP_025354920.1, 381 aa), KALB_RS06895 (WP_025354989.1, 631 aa), KALB_RS23480 (WP_201771801.1, 1171 aa), KALB_RS28545 (WP_025359099.1, 360 aa), KALB_RS37830 (WP_025360883.1, 1267 aa)
Not found in this genome: Saccharopine reductase (COG1748)
